GDP-alpha-D-mannose biosynthesis in Baryphthengus martii

Class: Nucleotide-sugar biosynthesis. Proteins placed by automatic annotation (unreviewed entries).

Sub-pathway: alpha-D-mannose 1-phosphate from D-fructose 6-phosphate
Step 1 of 2: mannose-6-phosphate isomerase (EC 5.3.1.8). Genes: Mpi (BARMAR_R07442, A0A7K9EPS2)
  D-mannose 6-phosphate = D-fructose 6-phosphate [RHEA:12356]
Step 2 of 2: phosphomannomutase (EC 5.4.2.8). Genes: Pmm2 (BARMAR_R03724, A0A7K9EJT9), Pmm1 (BARMAR_R13384, A0A7K9EVA9)
  alpha-D-mannose 1-phosphate = D-mannose 6-phosphate [RHEA:11140]
